AGORA2 Massilioclostridium coli DSM 103344: Biotin metabolism
Organism: Massilioclostridium coli DSM 103344
3 reactions and 3 genes.
Reactions are grouped by the subsystem they have in other AGORA2 strains.

- Biotinyl-5-AMP + Diphosphate -> ATP + Biotin + H+ in the cytoplasm. biotin-[acetyl-CoA-carboxylase] ligase, irreversible (EC 6.2.1.11, 6.3.4.9, 6.3.4.10, 6.3.4.11, 6.3.4.15), encoded by BQ2683_RS10730.
- Apocarboxylase (Lys residue) + Biotinyl-5-AMP -> AMP + Holocarboxylase (biotin covalent bound to Lys residue of apoC) + H+ in the cytoplasm. Holocarboxylase Synthestase (Biotin Protein Ligase), encoded by BQ2683_RS10730.
- Holocarboxylase (biotin covalent bound to Lys residue of apoC) + ATP + Bicarbonate -> ADP + Carboxybiotin-carboxyl-carrier protein + H+ + phosphate in the cytoplasm. biotin-carboxyl-carrier-protein:carbon-dioxide ligase (ADP-forming), encoded by BQ2683_RS10730 and BQ2683_RS05515 and BQ2683_RS05525.